RNA biosynthesis > RNA polymerase II-dependent transcription > transcription co-activation > SAGA complex
Magnolia biondii, MapMan bin assignment (PLAZA 5.0)

Identifier: 15.3.4.3
Parent bin: RNA biosynthesis > RNA polymerase II-dependent transcription > transcription co-activation
Child terms with annotated genes: RNA biosynthesis > RNA polymerase II-dependent transcription > transcription co-activation > SAGA complex > HAT histone acetyltransferase module (4); RNA biosynthesis > RNA polymerase II-dependent transcription > transcription co-activation > SAGA complex > DUB histone deubiquitinating module (2); RNA biosynthesis > RNA polymerase II-dependent transcription > transcription co-activation > SAGA complex > SPT recruitment module (8); RNA biosynthesis > RNA polymerase II-dependent transcription > transcription co-activation > SAGA complex > component CHR5 (1)

RNA biosynthesis > RNA polymerase II-dependent transcription > transcription co-activation > SAGA complex > HAT histone acetyltransferase module (4):
MBI11_g21317_MAGBIO MBI17_g25749_MAGBIO MBI15_g09708_MAGBIO MBI04_g08415_MAGBIO

RNA biosynthesis > RNA polymerase II-dependent transcription > transcription co-activation > SAGA complex > DUB histone deubiquitinating module (2):
- MBI03_g03955_MAGBIO
- MBI14_g31379_MAGBIO

RNA biosynthesis > RNA polymerase II-dependent transcription > transcription co-activation > SAGA complex > SPT recruitment module (8):
- MBI09_g12804_MAGBIO
- MBI14_g08214_MAGBIO
- MBI16_g25623_MAGBIO
- MBI16_g27296_MAGBIO
- MBI16_g27297_MAGBIO
- MBI16_g44701_MAGBIO
- MBI16_g44702_MAGBIO
- MBI19_g29883_MAGBIO

RNA biosynthesis > RNA polymerase II-dependent transcription > transcription co-activation > SAGA complex > component CHR5 (1):
MBI13_g29528_MAGBIO
